# Cholesterol 7-desaturase (Rieske-domain protein Neverland, nvd, UniProt Q1JUZ1)

Organism: Drosophila melanogaster
EC: 1.14.19.21

## Reactions catalysed
Cholesterol + Oxygen + NADPH + Hydrogen Ion => 7-Dehydrocholesterol + NADP + 2 Water
Cholesterol + Oxygen + NADH + Hydrogen Ion => 7-Dehydrocholesterol + NAD + 2 Water